Murein Biosynthesis in Neisseria arctica KH1503
Subsystem of EMBL GEMs Neisseria arctica KH1503, a genome-scale metabolic model of Neisseria arctica KH1503. It holds 11 reactions and 7 genes.
The model file names no subsystems; reactions are grouped by the subsystem or pathway that their identifiers have in BiGG, VMH, KEGG or MetaCyc, so a group may be only a fragment of its pathway.

reaction | equation | compartment | EC | gene rule | PMID
MDDCP5pp: Murein D,D-carboxypeptidase (murein5p3p) (periplasm) | H2O + Two linked disacharide pentapeptide and tripeptide murein units (uncrosslinked, middle of chain) -> D-Alanine + Two linked disacharide tetrapeptide and tripeptide murein units (uncrosslinked, middle of chain) | periplasm | 3.4.16.4 | WP_047760290.1 or WP_047760870.1 | -
MPTG: Murein polymerizing transglycosylase | 2 Undecaprenyl-diphospho-N-acetylmuramoyl-(N-acetylglucosamine)-L-ala-D-glu-meso-2,6-diaminopimeloyl-D-ala-D-ala [cytosol] -> 2 H+ [cytosol] + 2 Undecaprenyl diphosphate [cytosol] + Two linked disacharide pentapeptide murein units (uncrosslinked, middle of chain) [periplasm] | several | - | WP_047760724.1 or WP_047761737.1 or (WP_047760724.1 and WP_047760816.1) | -
MCTP1App: Murein crosslinking transpeptidase 1A:(A2pm->D-ala) (periplasm) | Two linked disacharide pentapeptide murein units (uncrosslinked, middle of chain) -> D-Alanine + Two disacharide linked murein units, pentapeptide crosslinked tetrapeptide (A2pm->D-ala) (middle of chain) | periplasm | - | WP_047760724.1 or WP_047760949.1 or WP_047761770.1 | -
MDDCP1pp: Murein D,D-carboxypeptidase (murein5px4p) (periplasm) | H2O + Two disacharide linked murein units, pentapeptide crosslinked tetrapeptide (A2pm->D-ala) (middle of chain) -> D-Alanine + Two disacharide linked murein units, tetrapeptide corsslinked tetrapeptide (A2pm->D-ala) (middle of chain) | periplasm | 3.4.16.4 | WP_047760290.1 or WP_047760870.1 | -
MCTP1Bpp: Murein crosslinking transpeptidase 1B:(A2pm->A2pm) (periplasm) | Two linked disacharide pentapeptide murein units (uncrosslinked, middle of chain) -> D-Alanyl-D-alanine + Two disacharide linked murein units, pentapeptide corsslinked tripeptide (A2pm->A2pm) (middle of chain) | periplasm | - | WP_047760724.1 | -
MLDCP3App: Murein L,D-carboxypeptidase (murein5px3p) (periplasm) | H2O + Two disacharide linked murein units, pentapeptide corsslinked tripeptide (A2pm->A2pm) (middle of chain) -> D-Alanyl-D-alanine + Two disacharide linked murein units, tripeptide crosslinked tripeptide (A2pm->A2pm) (middle of chain) | periplasm | 3.4.17.13 | - | -
MDDCP3pp: Murein D,D-carboxypeptidase (murein5p5p) (periplasm) | H2O + Two linked disacharide pentapeptide murein units (uncrosslinked, middle of chain) -> D-Alanine + Two linked disacharide pentapeptide and tetrapeptide murein units (uncrosslinked, middle of chain) | periplasm | 3.4.16.4 | WP_047760290.1 or WP_047760870.1 | -
MDDCP4pp: Murein D,D-carboxypeptidase (murein5p4p) (periplasm) | H2O + Two linked disacharide pentapeptide and tetrapeptide murein units (uncrosslinked, middle of chain) -> D-Alanine + Two linked disacharide tetrapeptide murein units (uncrosslinked, middle of chain) | periplasm | 3.4.16.4 | WP_047760290.1 or WP_047760870.1 | -
MPTG2: Murein polymerizing transglycosylase 2 (three linked units) | Undecaprenyl-diphospho-N-acetylmuramoyl-(N-acetylglucosamine)-L-ala-D-glu-meso-2,6-diaminopimeloyl-D-ala-D-ala [cytosol] + Two linked disacharide pentapeptide murein units (uncrosslinked, middle of chain) [periplasm] -> H+ [cytosol] + Undecaprenyl diphosphate [cytosol] + Three linked disacharide pentapeptide murein units (uncrosslinked, middle of chain) [periplasm] | several | - | WP_047760724.1 or WP_047761737.1 or (WP_047760724.1 and WP_047760816.1) | -
MCTP2App: Murein crosslinking transpeptidase 1A:(A2pm->D-ala) (periplasm) | Three linked disacharide pentapeptide murein units (uncrosslinked, middle of chain) -> 2 D-Alanine + Three disacharide linked murein units (pentapeptide crosslinked tetrapeptide (A2pm->D-ala) tetrapeptide corsslinked tetrapeptide (A2pm->D-ala)) (middle of chain) | periplasm | - | WP_047760724.1 or WP_047760949.1 or WP_047761770.1 | -
MDDCP2pp: Murein D,D-carboxypeptidase (murein5px4px4p) (periplasm) | H2O + Three disacharide linked murein units (pentapeptide crosslinked tetrapeptide (A2pm->D-ala) tetrapeptide corsslinked tetrapeptide (A2pm->D-ala)) (middle of chain) -> D-Alanine + Three disacharide linked murein units (tetrapeptide crosslinked tetrapeptide (A2pm->D-ala) & tetrapeptide corsslinked tetrapeptide (A2pm->D-ala)) (middle of chain) | periplasm | 3.4.16.4 | WP_047760290.1 or WP_047760870.1 | -